Thiamine diphosphate biosynthesis in Shewanella sediminis HAW-EB3

Class: Cofactor biosynthesis. Proteins placed by automatic annotation (unreviewed entries).

Sub-pathway: thiamine phosphate from 4-amino-2-methyl-5-diphosphomethylpyrimidine and 4-methyl-5-(2-phosphoethyl)-thiazole
Step 1 of 1: thiamine phosphate synthase (EC 2.5.1.3). Genes: thiE (Ssed_2014, A8FUV0)
  4-methyl-5-(2-phosphooxyethyl)-thiazole + 4-amino-2-methyl-5-(diphosphooxymethyl)pyrimidine + H(+) = thiamine phosphate + diphosphate [RHEA:22328]
  2-(2-carboxy-4-methylthiazol-5-yl)ethyl phosphate + 4-amino-2-methyl-5-(diphosphooxymethyl)pyrimidine + 2 H(+) = thiamine phosphate + CO2 + diphosphate [RHEA:47848]
  2-[(2R,5Z)-2-carboxy-4-methylthiazol-5(2H)-ylidene]ethyl phosphate + 4-amino-2-methyl-5-(diphosphooxymethyl)pyrimidine + 2 H(+) = thiamine phosphate + CO2 + diphosphate [RHEA:47844]

Sub-pathway: thiamine diphosphate from thiamine phosphate
Step 1 of 1: thiamine-phosphate kinase (EC 2.7.4.16). Genes: thiL (Ssed_1278, A8FSR6)
  thiamine phosphate + ATP = thiamine diphosphate + ADP [RHEA:15913]
